Organism: Streptosporangium roseum DSM 43021, genome GCF_000024865.1 (Actinomycetota); 20 of 21 orthologous groups of one pathway present.

- RpsA, Ribosomal protein S1 (COG0539): SROS_RS14390 (WP_012889668.1, 500 aa), SROS_RS15795 (WP_012889945.1, 278 aa), SROS_RS17325 (WP_012890247.1, 294 aa)
- RpsB, Ribosomal protein S2 (COG0052): SROS_RS08985 (WP_012888596.1, 317 aa)
- RpsC, Ribosomal protein S3 (COG0092): SROS_RS05220 (WP_012887837.1, 288 aa)
- RpsD, Ribosomal protein S4 or related protein (COG0522): SROS_RS05345 (WP_012887861.1, 208 aa), SROS_RS16520 (WP_012890084.1, 204 aa)
- RpsE, Ribosomal protein S5 (COG0098): SROS_RS05275 (WP_012887848.1, 210 aa)
- RpsF, Ribosomal protein S6 (COG0360): SROS_RS45185 (WP_012895701.1, 96 aa)
- RpsG, Ribosomal protein S7 (COG0049): SROS_RS05170 (WP_012887827.1, 156 aa)
- RpsH, Ribosomal protein S8 (COG0096): SROS_RS05260 (WP_012887845.1, 132 aa)
- RpsI, Ribosomal protein S9 (COG0103): SROS_RS05385 (WP_012887870.1, 172 aa)
- RpsJ, Ribosomal protein S10 (COG0051): SROS_RS05185 (WP_012887830.1, 102 aa)
- RpsK, Ribosomal protein S11 (COG0100): SROS_RS05340 (WP_012887860.1, 134 aa)
- RpsL, Ribosomal protein S12 (COG0048): SROS_RS05165 (WP_012887826.1, 123 aa)
- RpsM, Ribosomal protein S13 (COG0099): SROS_RS05335 (WP_012887859.1, 126 aa)
- RpsN, Ribosomal protein S14 (COG0199): SROS_RS05255 (WP_012887844.1, 61 aa)
- RpsO, Ribosomal protein S15P/S13E (COG0184): SROS_RS10300 (WP_012888860.1, 89 aa)
- RpsP, Ribosomal protein S16 (COG0228): SROS_RS08810 (WP_012888561.1, 153 aa)
- RpsQ, Ribosomal protein S17 (COG0186): SROS_RS05235 (WP_012887840.1, 93 aa)
- RpsR, Ribosomal protein S18 (COG0238): SROS_RS45175 (WP_012895699.1, 78 aa)
- RpsS, Ribosomal protein S19 (COG0185): SROS_RS05210 (WP_012887835.1, 92 aa)
- RpsT, Ribosomal protein S20 (COG0268): SROS_RS11035 (WP_012889007.1, 90 aa)
Not found in this genome: RpsU (COG0828)

Pathway or system: Ribosome 30S subunit.
